Iron-sulfur cluster biosynthesis in Pseudacidovorax intermedius

Class: Cofactor biosynthesis. Proteins placed by automatic annotation (unreviewed entries).

Member: cysteine desulfurase (EC 2.8.1.7). Genes: iscS (NS331_08040, A0A147H038), iscS (DFR41_109207, A0A370FC81), iscS (DFR41_106178, A0A370FCQ2)
  (sulfur carrier)-H + L-cysteine = (sulfur carrier)-SH + L-alanine [RHEA:43892]
